Organism: Hordeum vulgare subsp. vulgare
Source: BarleyCyc enzyme list, placed on PMN pathways by enzyme name (computationally predicted pathway/genome database)

Reaction steps:
1. an oxidized electron carrier + glycolate => a reduced two electron carrier + glyoxylate (EC 1.1.99.14)
   enzyme: glycolate dehydrogenase, encoded by HORVU.MOREX.r3.6HG0538240, HORVU.MOREX.r3.2HG0172430
2. acetyl-CoA + H2O + glyoxylate => H+ + (S)-malate + coenzyme A (EC 2.3.3.9)
   enzyme: malate synthase A, encoded by HORVU.MOREX.r3.2HG0176940

Genes (3): HORVU.MOREX.r3.6HG0538240, HORVU.MOREX.r3.2HG0172430, HORVU.MOREX.r3.2HG0176940

This is the pathway glycolate and glyoxylate degradation II

Identifier: GLYOXDEG-PWY
Synonyms: glyoxylate degradation
Pathway class: Glycolate Degradation
Evidence in the reference record: experimental

Summary (from the reference record of this pathway):
General background: Glycolate as an intermediate of the photorespiration pathway as well as glyoxylate an compound involved in the glyoxylate cycle are compounds that can branch off from those pathways. Both compounds are recycled as carbon and energy source in the glycolate and glyoxylate degradation (this pathway) which channels the metabolism towards the TCA cycle II (plants and fungi), the central component of carbohydrate metabolism. About the pathway: The two reactions of this pathway are embedded in other pathways as well (see photorespiration, glyoxylate cycle). The first step is catalyzed by glycolate dehydrogenase, the enzyme that oxidizes glycolate and forms glyoxylate. It has not been ruled out that the enzyme might be involved in other catalytic activities in vivo as well [PMID 14966218]. The second step is carried out by malate synthase, one of the key enzymes in the glyoxylate cycle. The enzyme has been identified in Arabidopsis and shown to be partially dispensable for lipid utilization and gluconeogenesis in Arabidopsis seedlings [PMID 15272001]. Usually the enzyme participates in storage lipid mobilization in germinating seeds and seedlings of higher plants by catalyzing the condensation of glyoxylate and acetyl coenzyme A to form malate [PMID 2914930].
